Pathway: Terpenoid backbone biosynthesis - Bradyrhizobium commune
KEGG pathway bcou00900
Organism: Bradyrhizobium commune (Prokaryotes > Bacteria > Alphaproteobacteria > Bradyrhizobium)
Genes are placed on KEGG's reference pathway by orthology. The organism may not use every step.
Class: Metabolism > Metabolism of terpenoids and polyketides

Terpenoids, also known as isoprenoids, are a large class of natural products consisting of isoprene (C5) units. There are two biosynthetic pathways, the mevalonate pathway and the non-mevalonate pathway or the MEP/DOXP pathway, for the terpenoid building blocks: isopentenyl diphosphate (IPP) and dimethylallyl diphosphate (DMAPP). The action of prenyltransferases then generates higher-order building blocks: geranyl diphosphate (GPP), farsenyl diphosphate (FPP), and geranylgeranyl diphosphate (GGPP), which are the precursors of monoterpenoids (C10), sesquiterpenoids (C15), and diterpenoids (C20), respectively. Condensation of these building blocks gives rise to the precursors of sterols (C30) and carotenoids (C40). The MEP/DOXP pathway is absent in higher animals and fungi, but in green plants the MEP/DOXP and mevalonate pathways co-exist in separate cellular compartments. The MEP/DOXP pathway, operating in the plastids, is responsible for the formation of essential oil monoterpenes and linalyl acetate, some sesquiterpenes, diterpenes, and carotenoids and phytol. The mevalonate pathway, operating in the cytosol, gives rise to triterpenes, sterols, and most sesquiterpenes.

C5 isoprenoid biosynthesis, non-mevalonate pathway (module M00096, partly present)
1) D-Glyceraldehyde 3-phosphate + Pyruvate <=> 1-Deoxy-D-xylulose 5-phosphate. Pyruvate + D-Glyceraldehyde 3-phosphate <=> 1-Deoxy-D-xylulose 5-phosphate + CO2 (R05636, EC 2.2.1.7). Catalysed by 1-deoxy-D-xylulose-5-phosphate synthase: dxs (IC761_26005).
2) 1-Deoxy-D-xylulose 5-phosphate => 2-C-Methyl-D-erythritol 4-phosphate. 2-C-Methyl-D-erythritol 4-phosphate + NADP+ <=> 1-Deoxy-D-xylulose 5-phosphate + NADPH + H+ (R05688, EC 1.1.1.267). Catalysed by 1-deoxy-D-xylulose-5-phosphate reductoisomerase: IC761_16855.
3) 2-C-Methyl-D-erythritol 4-phosphate => 4-(Cytidine 5'-diphospho)-2-C-methyl-D-erythritol. 2-C-Methyl-D-erythritol 4-phosphate + CTP <=> 4-(Cytidine 5'-diphospho)-2-C-methyl-D-erythritol + Diphosphate (R05633, EC 2.7.7.60). Catalysed by 2-C-methyl-D-erythritol 4-phosphate cytidylyltransferase / 2-C-methyl-D-erythritol 2,4-cyclodiphosphate synthase: IC761_18425.
4) 4-(Cytidine 5'-diphospho)-2-C-methyl-D-erythritol => 2-Phospho-4-(cytidine 5'-diphospho)-2-C-methyl-D-erythritol. 4-(Cytidine 5'-diphospho)-2-C-methyl-D-erythritol + ATP <=> 2-Phospho-4-(cytidine 5'-diphospho)-2-C-methyl-D-erythritol + ADP (R05634, EC 2.7.1.148). Catalysed by 4-diphosphocytidyl-2-C-methyl-D-erythritol kinase: IC761_26655.
5) 2-Phospho-4-(cytidine 5'-diphospho)-2-C-methyl-D-erythritol => 2-C-Methyl-D-erythritol 2,4-cyclodiphosphate. 2-Phospho-4-(cytidine 5'-diphospho)-2-C-methyl-D-erythritol <=> 2-C-Methyl-D-erythritol 2,4-cyclodiphosphate + CMP (R05637, EC 4.6.1.12). Catalysed by 2-C-methyl-D-erythritol 4-phosphate cytidylyltransferase / 2-C-methyl-D-erythritol 2,4-cyclodiphosphate synthase: IC761_18425.
6) 2-C-Methyl-D-erythritol 2,4-cyclodiphosphate => 1-Hydroxy-2-methyl-2-butenyl 4-diphosphate. 2-C-Methyl-D-erythritol 2,4-cyclodiphosphate + 2 Reduced ferredoxin <=> 1-Hydroxy-2-methyl-2-butenyl 4-diphosphate + H2O + 2 Oxidized ferredoxin (R08689, EC 1.17.7.1). Catalysed by (E)-4-hydroxy-3-methylbut-2-enyl-diphosphate synthase: ispG (IC761_35335). Alternatively: 1-Hydroxy-2-methyl-2-butenyl 4-diphosphate + H2O + Oxidized flavodoxin <=> 2-C-Methyl-D-erythritol 2,4-cyclodiphosphate + Reduced flavodoxin (R10859, EC 1.17.7.3). Catalysed by (E)-4-hydroxy-3-methylbut-2-enyl-diphosphate synthase: ispG.
7) 1-Hydroxy-2-methyl-2-butenyl 4-diphosphate => Isopentenyl diphosphate. 1-Hydroxy-2-methyl-2-butenyl 4-diphosphate + 2 Reduced ferredoxin + 2 H+ <=> Isopentenyl diphosphate + 2 Oxidized ferredoxin + H2O (R05884, EC 1.17.7.4). Catalysed by 4-hydroxy-3-methylbut-2-en-1-yl diphosphate reductase: ispH (IC761_24380), ispH (IC761_04830).
8) Isopentenyl diphosphate <=> Dimethylallyl diphosphate. Reaction R01123. No gene is listed for this step.

C10-C20 isoprenoid biosynthesis, bacteria (module M00364, partly present)
1) Dimethylallyl diphosphate + Isopentenyl diphosphate => Geranyl diphosphate. Dimethylallyl diphosphate + Isopentenyl diphosphate <=> Diphosphate + Geranyl diphosphate (R01658, EC 2.5.1.1). Catalysed by farnesyl diphosphate synthase: IC761_35275.
2) Geranyl diphosphate + Isopentenyl diphosphate => trans,trans-Farnesyl diphosphate. Geranyl diphosphate + Isopentenyl diphosphate <=> Diphosphate + trans,trans-Farnesyl diphosphate (R02003, EC 2.5.1.10). Catalysed by farnesyl diphosphate synthase: IC761_35275.
3) trans,trans-Farnesyl diphosphate + Isopentenyl diphosphate => Geranylgeranyl diphosphate. Reaction R02061. No gene is listed for this step.

Further reactions
  Acetyl-CoA <=> Acetoacetyl-CoA. 2 Acetyl-CoA <=> CoA + Acetoacetyl-CoA (R00238, EC 2.3.1.9). Catalysed by acetyl-CoA C-acetyltransferase: IC761_24720, IC761_27190, IC761_31100, IC761_32815, IC761_34145, IC761_02845, IC761_05045, IC761_07215, IC761_10605, IC761_14830, IC761_21410, IC761_21540.
  trans-Anhydromevalonate 5-phosphate => Isopentenyl phosphate. trans-Anhydromevalonate 5-phosphate <=> Isopentenyl phosphate + CO2 (R12895, EC 4.1.1.126). Catalysed by flavin prenyltransferase: IC761_07175.
  1-Hydroxy-2-methyl-2-butenyl 4-diphosphate => Dimethylallyl diphosphate. Dimethylallyl diphosphate + 2 Oxidized ferredoxin + H2O <=> 1-Hydroxy-2-methyl-2-butenyl 4-diphosphate + 2 Reduced ferredoxin + 2 H+ (R08210, EC 1.17.7.4). Catalysed by 4-hydroxy-3-methylbut-2-en-1-yl diphosphate reductase: ispH.
  trans,trans-Farnesyl diphosphate => di-trans,poly-cis-Undecaprenyl diphosphate. trans,trans-Farnesyl diphosphate + 8 Isopentenyl diphosphate <=> di-trans,poly-cis-Undecaprenyl diphosphate + 8 Diphosphate (R06447, EC 2.5.1.31). Catalysed by undecaprenyl diphosphate synthase: IC761_35625, IC761_16845.
  trans,trans-Farnesyl diphosphate => all-trans-Octaprenyl diphosphate. trans,trans-Farnesyl diphosphate + 5 Isopentenyl diphosphate <=> all-trans-Octaprenyl diphosphate + 5 Diphosphate (R09248, EC 2.5.1.90). Catalysed by octaprenyl-diphosphate synthase: IC761_26630.

Compounds on the reference map, across all species
Pyruvate; Acetyl-CoA; D-Glyceraldehyde 3-phosphate; Isopentenyl diphosphate; Dimethylallyl diphosphate; Acetoacetyl-CoA; Geranyl diphosphate; Geranylgeranyl diphosphate; (S)-3-Hydroxy-3-methylglutaryl-CoA; (R)-Mevalonate; trans,trans-Farnesyl diphosphate; (R)-5-Phosphomevalonate; (2E,6E)-Farnesol; (R)-5-Diphosphomevalonate; all-trans-Hexaprenyl diphosphate; cis-1,4-Polyisoprene; 2-trans,6-trans-Farnesal; all-trans-Nonaprenyl diphosphate; all-trans-Octaprenyl diphosphate; all-trans-Heptaprenyl diphosphate; Protein C-terminal S-farnesyl-L-cysteine; di-trans,poly-cis-Undecaprenyl diphosphate; Protein C-terminal S-farnesyl-L-cysteine methyl ester; Phytyl diphosphate; ditrans,polycis-Polyprenyl diphosphate; Polyprenol; 2-C-Methyl-D-erythritol 4-phosphate; 4-(Cytidine 5'-diphospho)-2-C-methyl-D-erythritol; 2-Phospho-4-(cytidine 5'-diphospho)-2-C-methyl-D-erythritol; 1-Deoxy-D-xylulose 5-phosphate; 2-C-Methyl-D-erythritol 2,4-cyclodiphosphate; 1-Hydroxy-2-methyl-2-butenyl 4-diphosphate; Isoprene; 2-cis,6-trans-Farnesyl diphosphate; all-trans-Decaprenyl diphosphate; trans,octacis-Decaprenyl diphosphate; Farnesylcysteine; 2-cis,6-cis-Farnesyl diphosphate; tritrans,heptacis-Undecaprenyl diphosphate; trans,polycis-Polyprenyl diphosphate; S-Farnesyl protein; trans,trans-Farnesyl phosphate; Isopentenyl phosphate; (R)-Mevalonate 3-phosphate; (R)-Mevalonate 3,5-bisphosphate; trans-Anhydromevalonate 5-phosphate

Related pathways
  Glycolysis / Gluconeogenesis; Ubiquinone and other terpenoid-quinone biosynthesis; Cysteine and methionine metabolism; Carotenoid biosynthesis; Sesquiterpenoid and triterpenoid biosynthesis
